MapMan bin: Phytohormone action > auxin > transport > auxin efflux transporter (ABCB19)
Species: Oryza sativa ssp. japonica
Database: MapMan bin assignment (PLAZA 5.0)
Identifier: 11.2.4.3
Parent bin: Phytohormone action > auxin > transport

Genes assigned to this bin (1):
- LOC4336042 (ABC transporter B family member 19)
